Organism: Triticum turgidum
Source: MapMan bin assignment (PLAZA 5.0)

Genes assigned to this bin (5):
TRITD2Av1G006970, TRITD4Bv1G199710, TRITD2Bv1G158220, TRITD5Av1G250080, TRITD2Bv1G008820

MapMan bin: Cell cycle organisation > mitosis and meiosis > meiotic recombination > meiotic double strand break initiation > accessory protein (PRD3/PAIR1)
Identifier: 13.3.5.2.4
Parent bin: Cell cycle organisation > mitosis and meiosis > meiotic recombination > meiotic double strand break initiation
